A KEGG organism pathway
Organism: Polynucleobacter ibericus (Prokaryotes > Bacteria > Betaproteobacteria > Polynucleobacter)
Genes are placed on KEGG's reference pathway by orthology. The organism may not use every step.

## Genes
- nth (AOC20_02410): endonuclease III [K10773; EC 3.2.2.-, 4.2.99.18]
- AOC20_00765: uracil-DNA glycosylase [K03648; EC 3.2.2.27]
- mutY (AOC20_08870): A/G-specific adenine glycosylase [K03575; EC 3.2.2.31]
- mutM (AOC20_08875): bifunctional DNA-formamidopyrimidine glycosylase/DNA-(apurinic or apyrimidinic site) lyase [K10563; EC 3.2.2.23, 4.2.99.18]
- AOC20_04190: DNA-3-methyladenine glycosylase 2 family protein [K01247; EC 3.2.2.21]
- xth (AOC20_03535): exodeoxyribonuclease III [K01142; EC 3.1.11.2]
- xth (AOC20_09335): exodeoxyribonuclease III [K01142; EC 3.1.11.2]
- polA (AOC20_07910): DNA polymerase I [K02335; EC 2.7.7.7]
- recJ (AOC20_02520): single-stranded-DNA-specific exonuclease RecJ [K07462; EC 3.1.-.-]
- ligA (AOC20_02600): NAD-dependent DNA ligase LigA [K01972; EC 6.5.1.2]

The pathway described above: Base excision repair - Polynucleobacter ibericus
KEGG pathway piu03410
Class: Genetic Information Processing > Replication and repair
